Sopen05g028160 targets
Solanum pennellii, PlantRegMap

Method: promoter scan with the factor's binding motif, no further support

Genes with the motif in their promoter (1485):
Sopen00g001710, Sopen00g002380, Sopen00g003090, Sopen00g003160, Sopen00g003210, Sopen00g003670, Sopen00g004330, Sopen00g004450, Sopen00g005160, Sopen00g006590, Sopen00g007600, Sopen00g007990, Sopen00g008560, Sopen00g008580, Sopen00g008690, Sopen00g009720, Sopen00g009810, Sopen00g010190, Sopen00g010610, Sopen00g012600, Sopen00g012700, Sopen00g012740, Sopen00g012950, Sopen00g013280, Sopen00g013440,
Sopen00g013620, Sopen00g013850, Sopen00g013930, Sopen01g001460, Sopen01g001610, Sopen01g001790, Sopen01g001900, Sopen01g001990, Sopen01g002680, Sopen01g002840, Sopen01g002860, Sopen01g003170, Sopen01g003320, Sopen01g003810, Sopen01g004140, Sopen01g005000, Sopen01g005310, Sopen01g005320, Sopen01g005580, Sopen01g005640, Sopen01g006000, Sopen01g006320, Sopen01g006390, Sopen01g007240, Sopen01g009040,
Sopen01g009540, Sopen01g010230, Sopen01g010980, Sopen01g011260, Sopen01g011380, Sopen01g011740, Sopen01g011910, Sopen01g012040, Sopen01g012290, Sopen01g012300, Sopen01g012430, Sopen01g012500, Sopen01g012570, Sopen01g012610, Sopen01g013240, Sopen01g014290, Sopen01g014830, Sopen01g015430, Sopen01g015760, Sopen01g015900, Sopen01g015950, Sopen01g016640, Sopen01g016830, Sopen01g016920, Sopen01g017330,
Sopen01g017360, Sopen01g017410, Sopen01g017510, Sopen01g018880, Sopen01g018950, Sopen01g019500, Sopen01g019660, Sopen01g019890, Sopen01g020580, Sopen01g020630, Sopen01g020810, Sopen01g021100, Sopen01g021310, Sopen01g021490, Sopen01g021580, Sopen01g021680, Sopen01g022000, Sopen01g022690, Sopen01g023750, Sopen01g023830, Sopen01g024260, Sopen01g024270, Sopen01g024520, Sopen01g024820, Sopen01g025110,
Sopen01g025790, Sopen01g026620, Sopen01g027470, Sopen01g028370, Sopen01g028510, Sopen01g028970, Sopen01g029220, Sopen01g029260, Sopen01g029270, Sopen01g029700, Sopen01g030370, Sopen01g030650, Sopen01g030690, Sopen01g030720, Sopen01g030830, Sopen01g030900, Sopen01g031760, Sopen01g031980, Sopen01g032340, Sopen01g032980, Sopen01g033170, Sopen01g033180, Sopen01g034170, Sopen01g034210, Sopen01g034320,
Sopen01g034550, Sopen01g034750, Sopen01g034970, Sopen01g035460, Sopen01g035580, Sopen01g035630, Sopen01g035970, Sopen01g036610, Sopen01g036860, Sopen01g037180, Sopen01g037520, Sopen01g039110, Sopen01g039280, Sopen01g039480, Sopen01g039860, Sopen01g040110, Sopen01g040180, Sopen01g040210, Sopen01g040220, Sopen01g040230, Sopen01g040370, Sopen01g040980, Sopen01g041010, Sopen01g041440, Sopen01g041730,
Sopen01g041750, Sopen01g041800, Sopen01g042190, Sopen01g042380, Sopen01g042840, Sopen01g042990, Sopen01g043580, Sopen01g043710, Sopen01g043980, Sopen01g044100, Sopen01g044490, Sopen01g044500, Sopen01g044550, Sopen01g045530, Sopen01g045800, Sopen01g046110, Sopen01g046370, Sopen01g046410, Sopen01g046690, Sopen01g047700, Sopen01g047740, Sopen01g047850, Sopen01g048670, Sopen01g049300, Sopen01g049530,
Sopen01g049850, Sopen01g050350, Sopen01g050450, Sopen01g050570, Sopen01g050590, Sopen01g050790, Sopen01g050880, Sopen01g051400, Sopen01g051760, Sopen01g051820, Sopen01g052350, Sopen01g052520, Sopen01g053130, Sopen01g053180, Sopen01g053230, Sopen01g053540, Sopen01g053840, Sopen01g054060, Sopen01g054100, Sopen02g001030, Sopen02g002030, Sopen02g002080, Sopen02g002800, Sopen02g004470, Sopen02g004880,
Sopen02g005410, Sopen02g006570, Sopen02g006800, Sopen02g007880, Sopen02g007930, Sopen02g008010, Sopen02g008740, Sopen02g009270, Sopen02g009280, Sopen02g009410, Sopen02g010180, Sopen02g010360, Sopen02g010860, Sopen02g010940, Sopen02g011400, Sopen02g011640, Sopen02g011940, Sopen02g012410, Sopen02g012530, Sopen02g012790, Sopen02g012800, Sopen02g013180, Sopen02g013400, Sopen02g013450, Sopen02g013720,
Sopen02g014390, Sopen02g014750, Sopen02g016330, Sopen02g017040, Sopen02g017160, Sopen02g017480, Sopen02g017980, Sopen02g018630, Sopen02g019530, Sopen02g020170, Sopen02g020410, Sopen02g020770, Sopen02g020950, Sopen02g021290, Sopen02g021640, Sopen02g022790, Sopen02g023130, Sopen02g023360, Sopen02g023410, Sopen02g023450, Sopen02g023510, Sopen02g023670, Sopen02g023710, Sopen02g023960, Sopen02g024150,
Sopen02g024250, Sopen02g024310, Sopen02g024510, Sopen02g024520, Sopen02g024550, Sopen02g024720, Sopen02g024910, Sopen02g025340, Sopen02g025400, Sopen02g025420, Sopen02g025740, Sopen02g025800, Sopen02g026600, Sopen02g026650, Sopen02g027110, Sopen02g027480, Sopen02g028370, Sopen02g029160, Sopen02g029330, Sopen02g029720, Sopen02g029840, Sopen02g029980, Sopen02g030080, Sopen02g030290, Sopen02g030440,
Sopen02g030540, Sopen02g030610, Sopen02g030990, Sopen02g031010, Sopen02g031210, Sopen02g031380, Sopen02g032050, Sopen02g032740, Sopen02g032890, Sopen02g033170, Sopen02g033580, Sopen02g034470, Sopen02g034590, Sopen02g035450, Sopen02g035920, Sopen02g036130, Sopen02g036160, Sopen02g036620, Sopen02g037460, Sopen02g037750, Sopen02g037760, Sopen02g037820, Sopen02g037920, Sopen02g038090, Sopen02g038540,
Sopen02g038620, Sopen02g038670, Sopen02g038810, Sopen02g039040, Sopen02g039090, Sopen02g039100, Sopen02g039190, Sopen02g039200, Sopen02g039270, Sopen03g001060, Sopen03g001450, Sopen03g001680, Sopen03g002260, Sopen03g002490, Sopen03g002650, Sopen03g002960, Sopen03g003100, Sopen03g003180, Sopen03g003190, Sopen03g003260, Sopen03g003340, Sopen03g004180, Sopen03g004640, Sopen03g004970, Sopen03g005280,
Sopen03g005820, Sopen03g005860, Sopen03g006140, Sopen03g007350, Sopen03g007390, Sopen03g008390, Sopen03g008810, Sopen03g009330, Sopen03g009350, Sopen03g009980, Sopen03g010240, Sopen03g010900, Sopen03g011310, Sopen03g011410, Sopen03g011710, Sopen03g012310, Sopen03g012430, Sopen03g012460, Sopen03g012570, Sopen03g012700, Sopen03g013040, Sopen03g013370, Sopen03g013540, Sopen03g013560, Sopen03g013700,
Sopen03g013710, Sopen03g013900, Sopen03g013950, Sopen03g014130, Sopen03g015540, Sopen03g015750, Sopen03g016020, Sopen03g016400, Sopen03g016890, Sopen03g017450, Sopen03g017870, Sopen03g018360, Sopen03g019090, Sopen03g019610, Sopen03g019840, Sopen03g020070, Sopen03g021000, Sopen03g021080, Sopen03g021240, Sopen03g021270, Sopen03g021900, Sopen03g021910, Sopen03g022340, Sopen03g022380, Sopen03g023110,
Sopen03g023350, Sopen03g023540, Sopen03g023560, Sopen03g023720, Sopen03g023820, Sopen03g023830, Sopen03g024160, Sopen03g024820, Sopen03g025200, Sopen03g025230, Sopen03g025700, Sopen03g026820, Sopen03g026860, Sopen03g026880, Sopen03g027170, Sopen03g027580, Sopen03g028350, Sopen03g028710, Sopen03g029000, Sopen03g029260, Sopen03g030090, Sopen03g031030, Sopen03g031420, Sopen03g031600, Sopen03g031740,
Sopen03g031930, Sopen03g031950, Sopen03g032080, Sopen03g032560, Sopen03g033070, Sopen03g033320, Sopen03g034010, Sopen03g034150, Sopen03g034170, Sopen03g034260, Sopen03g034530, Sopen03g034810, Sopen03g035460, Sopen03g035520, Sopen03g035530, Sopen03g036230, Sopen03g036360, Sopen03g036610, Sopen03g036780, Sopen03g037180, Sopen03g037240, Sopen03g038380, Sopen03g038550, Sopen03g038810, Sopen03g038860,
Sopen03g038890, Sopen03g039290, Sopen03g039480, Sopen03g040700, Sopen03g040790, Sopen03g041490, Sopen03g041690, Sopen04g001100, Sopen04g001610, Sopen04g001710, Sopen04g002090, Sopen04g002720, Sopen04g003090, Sopen04g003180, Sopen04g003310, Sopen04g003400, Sopen04g003490, Sopen04g003570, Sopen04g003620, Sopen04g003750, Sopen04g003810, Sopen04g004490, Sopen04g004760, Sopen04g004770, Sopen04g004780,
Sopen04g004910, Sopen04g005020, Sopen04g005530, Sopen04g005630, Sopen04g005680, Sopen04g006130, Sopen04g006700, Sopen04g006820, Sopen04g006890, Sopen04g007770, Sopen04g007820, Sopen04g008420, Sopen04g008530, Sopen04g008840, Sopen04g009930, Sopen04g010030, Sopen04g010310, Sopen04g010320, Sopen04g010410, Sopen04g010610, Sopen04g010830, Sopen04g011720, Sopen04g012750, Sopen04g012760, Sopen04g012840,
Sopen04g013190, Sopen04g013840, Sopen04g014160, Sopen04g014200, Sopen04g014400, Sopen04g014600, Sopen04g014780, Sopen04g014800, Sopen04g015110, Sopen04g015260, Sopen04g015670, Sopen04g015760, Sopen04g016230, Sopen04g016300, Sopen04g016740, Sopen04g016860, Sopen04g017110, Sopen04g017330, Sopen04g017360, Sopen04g017530, Sopen04g017690, Sopen04g018130, Sopen04g018350, Sopen04g018530, Sopen04g018800,
Sopen04g018830, Sopen04g018920, Sopen04g019410, Sopen04g019630, Sopen04g021170, Sopen04g021320, Sopen04g021890, Sopen04g023110, Sopen04g023190, Sopen04g023310, Sopen04g023670, Sopen04g023740, Sopen04g023900, Sopen04g024030, Sopen04g024050, Sopen04g024460, Sopen04g024830, Sopen04g024970, Sopen04g025120, Sopen04g025390, Sopen04g025540, Sopen04g025570, Sopen04g025680, Sopen04g025690, Sopen04g025890,
Sopen04g026260, Sopen04g026310, Sopen04g026420, Sopen04g027130, Sopen04g027440, Sopen04g027830, Sopen04g028430, Sopen04g028560, Sopen04g028810, Sopen04g028850, Sopen04g029180, Sopen04g029520, Sopen04g029710, Sopen04g029900, Sopen04g029930, Sopen04g030110, Sopen04g030200, Sopen04g030350, Sopen04g031060, Sopen04g031160, Sopen04g031310, Sopen04g031370, Sopen04g031650, Sopen04g031660, Sopen04g031770,
Sopen04g031840, Sopen04g031940, Sopen04g032260, Sopen04g032440, Sopen04g033430, Sopen04g033460, Sopen04g034250, Sopen04g034290, Sopen04g034330, Sopen04g034380, Sopen04g034640, Sopen04g035680, Sopen04g035820, Sopen04g036100, Sopen04g036130, Sopen05g001840, Sopen05g001910, Sopen05g002100, Sopen05g002920, Sopen05g003220, Sopen05g003440, Sopen05g004010, Sopen05g004440, Sopen05g004480, Sopen05g004780,
Sopen05g005070, Sopen05g005410, Sopen05g005930, Sopen05g006000, Sopen05g006030, Sopen05g006060, Sopen05g006240, Sopen05g006340, Sopen05g006500, Sopen05g006750, Sopen05g007150, Sopen05g007850, Sopen05g007970, Sopen05g009020, Sopen05g010080, Sopen05g010190, Sopen05g010820, Sopen05g011110, Sopen05g011290, Sopen05g011850, Sopen05g013110, Sopen05g013150, Sopen05g013210, Sopen05g013270, Sopen05g013480,
Sopen05g013500, Sopen05g013660, Sopen05g013700, Sopen05g013870, Sopen05g014540, Sopen05g014580, Sopen05g014620, Sopen05g014750, Sopen05g016270, Sopen05g016370, Sopen05g016860, Sopen05g016970, Sopen05g017190, Sopen05g017670, Sopen05g017730, Sopen05g017860, Sopen05g017960, Sopen05g017970, Sopen05g018080, Sopen05g018680, Sopen05g018880, Sopen05g019130, Sopen05g019240, Sopen05g019580, Sopen05g019790,
Sopen05g020030, Sopen05g020110, Sopen05g020210, Sopen05g020770, Sopen05g021160, Sopen05g021510, Sopen05g022000, Sopen05g022010, Sopen05g022550, Sopen05g022560, Sopen05g022580, Sopen05g022990, Sopen05g023030, Sopen05g023480, Sopen05g024520, Sopen05g024550, Sopen05g024660, Sopen05g024990, Sopen05g025230, Sopen05g025400, Sopen05g025640, Sopen05g026220, Sopen05g026630, Sopen05g026660, Sopen05g026670,
Sopen05g026920, Sopen05g027480, Sopen05g027560, Sopen05g027590, Sopen05g027830, Sopen05g028150, Sopen05g028340, Sopen05g029150, Sopen05g029700, Sopen05g029930, Sopen05g030030, Sopen05g030230, Sopen05g030380, Sopen05g030820, Sopen05g030890, Sopen05g031340, Sopen05g032290, Sopen05g032460, Sopen05g032520, Sopen05g032530, Sopen05g033200, Sopen05g033390, Sopen05g033420, Sopen05g033710, Sopen05g033870,
Sopen05g034480, Sopen05g034830, Sopen06g001150, Sopen06g001710, Sopen06g001720, Sopen06g001740, Sopen06g002050, Sopen06g002140, Sopen06g002200, Sopen06g002540, Sopen06g002780, Sopen06g003820, Sopen06g004360, Sopen06g004470, Sopen06g005500, Sopen06g005640, Sopen06g005690, Sopen06g005980, Sopen06g006210, Sopen06g007890, Sopen06g008010, Sopen06g008100, Sopen06g008400, Sopen06g008470, Sopen06g009000,
Sopen06g009160, Sopen06g009440, Sopen06g009720, Sopen06g010070, Sopen06g010440, Sopen06g010770, Sopen06g010780, Sopen06g011160, Sopen06g011310, Sopen06g011340, Sopen06g011560, Sopen06g012040, Sopen06g012730, Sopen06g012750, Sopen06g012850, Sopen06g013000, Sopen06g013390, Sopen06g013400, Sopen06g013650, Sopen06g013660, Sopen06g013840, Sopen06g013960, Sopen06g014710, Sopen06g015360, Sopen06g016230,
Sopen06g017170, Sopen06g017500, Sopen06g017630, Sopen06g017680, Sopen06g018240, Sopen06g018270, Sopen06g018310, Sopen06g018630, Sopen06g019060, Sopen06g020000, Sopen06g020200, Sopen06g020350, Sopen06g020380, Sopen06g020410, Sopen06g020600, Sopen06g021390, Sopen06g021510, Sopen06g021860, Sopen06g022150, Sopen06g022410, Sopen06g022950, Sopen06g022980, Sopen06g023640, Sopen06g023770, Sopen06g024200,
Sopen06g024470, Sopen06g024730, Sopen06g025070, Sopen06g025120, Sopen06g025450, Sopen06g025520, Sopen06g025730, Sopen06g025930, Sopen06g026380, Sopen06g027170, Sopen06g027420, Sopen06g027440, Sopen06g028300, Sopen06g028460, Sopen06g029360, Sopen06g029410, Sopen06g029460, Sopen06g029570, Sopen06g029960, Sopen06g030150, Sopen06g030700, Sopen06g030920, Sopen06g031000, Sopen06g031630, Sopen06g032470,
Sopen06g032860, Sopen06g032930, Sopen06g033200, Sopen06g033360, Sopen06g033560, Sopen06g033940, Sopen06g033950, Sopen06g034370, Sopen06g034440, Sopen06g034630, Sopen06g034800, Sopen06g034870, Sopen06g035400, Sopen06g035420, Sopen06g035670, Sopen07g001030, Sopen07g001190, Sopen07g001280, Sopen07g001370, Sopen07g002020, Sopen07g002270, Sopen07g002470, Sopen07g002640, Sopen07g002730, Sopen07g003180,
Sopen07g003410, Sopen07g003580, Sopen07g003750, Sopen07g003760, Sopen07g003860, Sopen07g004390, Sopen07g004470, Sopen07g004710, Sopen07g005240, Sopen07g006550, Sopen07g006570, Sopen07g006660, Sopen07g006720, Sopen07g006730, Sopen07g006770, Sopen07g006820, Sopen07g007320, Sopen07g007330, Sopen07g007340, Sopen07g007350, Sopen07g007400, Sopen07g007570, Sopen07g007640, Sopen07g008400, Sopen07g008660,
Sopen07g008810, Sopen07g009130, Sopen07g009450, Sopen07g009460, Sopen07g009810, Sopen07g010430, Sopen07g010830, Sopen07g011250, Sopen07g011280, Sopen07g011340, Sopen07g011500, Sopen07g011610, Sopen07g012000, Sopen07g012800, Sopen07g012950, Sopen07g013120, Sopen07g013920, Sopen07g014990, Sopen07g015190, Sopen07g016710, Sopen07g016740, Sopen07g016890, Sopen07g017120, Sopen07g017310, Sopen07g017810,
Sopen07g018000, Sopen07g018480, Sopen07g019140, Sopen07g019190, Sopen07g019330, Sopen07g019740, Sopen07g019790, Sopen07g019860, Sopen07g019890, Sopen07g020080, Sopen07g020250, Sopen07g020360, Sopen07g021990, Sopen07g022280, Sopen07g022670, Sopen07g022710, Sopen07g022720, Sopen07g022970, Sopen07g023890, Sopen07g024010, Sopen07g024720, Sopen07g025280, Sopen07g025300, Sopen07g025420, Sopen07g025510,
Sopen07g025540, Sopen07g026120, Sopen07g026280, Sopen07g026290, Sopen07g026650, Sopen07g026660, Sopen07g026690, Sopen07g027050, Sopen07g027060, Sopen07g027310, Sopen07g027610, Sopen07g027710, Sopen07g027770, Sopen07g028090, Sopen07g028100, Sopen07g028460, Sopen07g029040, Sopen07g029060, Sopen07g029220, Sopen07g029270, Sopen07g029350, Sopen07g029390, Sopen07g029690, Sopen07g030060, Sopen07g030070,
Sopen07g030120, Sopen07g030400, Sopen07g030890, Sopen07g030930, Sopen07g030940, Sopen07g031290, Sopen07g031550, Sopen07g031960, Sopen07g032310, Sopen07g032540, Sopen07g032550, Sopen07g032670, Sopen07g032680, Sopen07g033170, Sopen07g033200, Sopen07g033270, Sopen07g034180, Sopen07g034240, Sopen08g001070, Sopen08g001110, Sopen08g001280, Sopen08g001380, Sopen08g001450, Sopen08g001650, Sopen08g001740,
Sopen08g002140, Sopen08g002480, Sopen08g002680, Sopen08g002690, Sopen08g003120, Sopen08g004140, Sopen08g004370, Sopen08g005510, Sopen08g006290, Sopen08g006470, Sopen08g006940, Sopen08g006950, Sopen08g007250, Sopen08g007400, Sopen08g007450, Sopen08g007990, Sopen08g008410, Sopen08g008530, Sopen08g008960, Sopen08g009410, Sopen08g010050, Sopen08g010420, Sopen08g010430, Sopen08g010470, Sopen08g010530,
Sopen08g010630, Sopen08g010820, Sopen08g010870, Sopen08g011380, Sopen08g011410, Sopen08g011800, Sopen08g012020, Sopen08g012610, Sopen08g012880, Sopen08g013140, Sopen08g013300, Sopen08g013710, Sopen08g013910, Sopen08g014160, Sopen08g014600, Sopen08g015100, Sopen08g015210, Sopen08g015260, Sopen08g016440, Sopen08g016460, Sopen08g016630, Sopen08g016800, Sopen08g017060, Sopen08g017420, Sopen08g017640,
Sopen08g017820, Sopen08g018100, Sopen08g018220, Sopen08g018520, Sopen08g018580, Sopen08g018730, Sopen08g019170, Sopen08g019320, Sopen08g019330, Sopen08g019370, Sopen08g019420, Sopen08g019500, Sopen08g019550, Sopen08g020080, Sopen08g021240, Sopen08g021580, Sopen08g021650, Sopen08g022300, Sopen08g022360, Sopen08g022370, Sopen08g022380, Sopen08g022390, Sopen08g022400, Sopen08g022420, Sopen08g022430,
Sopen08g022450, Sopen08g022460, Sopen08g022490, Sopen08g022500, Sopen08g022520, Sopen08g022950, Sopen08g023270, Sopen08g023290, Sopen08g023300, Sopen08g023460, Sopen08g023890, Sopen08g024030, Sopen08g024050, Sopen08g024080, Sopen08g024120, Sopen08g024680, Sopen08g024750, Sopen08g024800, Sopen08g024970, Sopen08g025160, Sopen08g025610, Sopen08g026110, Sopen08g026200, Sopen08g026460, Sopen08g026760,
Sopen08g026840, Sopen08g026880, Sopen08g027250, Sopen08g027770, Sopen08g028030, Sopen08g028090, Sopen08g028150, Sopen08g028220, Sopen08g028360, Sopen08g028540, Sopen08g028670, Sopen08g028700, Sopen08g028880, Sopen08g029220, Sopen08g029390, Sopen08g029690, Sopen08g029710, Sopen08g029860, Sopen08g030750, Sopen08g030850, Sopen08g030870, Sopen08g031400, Sopen08g031540, Sopen09g001340, Sopen09g001570,
Sopen09g001580, Sopen09g001920, Sopen09g002030, Sopen09g002710, Sopen09g002740, Sopen09g002750, Sopen09g002880, Sopen09g003000, Sopen09g003720, Sopen09g004510, Sopen09g004810, Sopen09g004920, Sopen09g005060, Sopen09g005120, Sopen09g005160, Sopen09g005220, Sopen09g005500, Sopen09g006060, Sopen09g006550, Sopen09g007120, Sopen09g007200, Sopen09g007430, Sopen09g008330, Sopen09g008620, Sopen09g009550,
Sopen09g009720, Sopen09g010450, Sopen09g010800, Sopen09g011210, Sopen09g011310, Sopen09g011630, Sopen09g011640, Sopen09g012600, Sopen09g012700, Sopen09g012800, Sopen09g012890, Sopen09g012960, Sopen09g013190, Sopen09g013960, Sopen09g013970, Sopen09g014030, Sopen09g015250, Sopen09g015460, Sopen09g016290, Sopen09g016960, Sopen09g017330, Sopen09g017720, Sopen09g017740, Sopen09g018760, Sopen09g019060,
Sopen09g019450, Sopen09g019860, Sopen09g021530, Sopen09g021580, Sopen09g021660, Sopen09g021730, Sopen09g022110, Sopen09g022610, Sopen09g022760, Sopen09g024260, Sopen09g024330, Sopen09g024480, Sopen09g024870, Sopen09g025070, Sopen09g025140, Sopen09g025210, Sopen09g025900, Sopen09g026120, Sopen09g026620, Sopen09g026730, Sopen09g026740, Sopen09g027190, Sopen09g027570, Sopen09g027760, Sopen09g028870,
Sopen09g028920, Sopen09g029030, Sopen09g029070, Sopen09g029150, Sopen09g029270, Sopen09g029320, Sopen09g029390, Sopen09g030000, Sopen09g030060, Sopen09g030080, Sopen09g030200, Sopen09g030260, Sopen09g030950, Sopen09g031500, Sopen09g031620, Sopen09g031690, Sopen09g032440, Sopen09g032450, Sopen09g032740, Sopen09g033920, Sopen09g034200, Sopen09g034790, Sopen09g034940, Sopen09g035160, Sopen09g035290,
Sopen09g035450, Sopen09g035470, Sopen09g035710, Sopen09g035750, Sopen09g036050, Sopen09g036430, Sopen10g002350, Sopen10g002690, Sopen10g002750, Sopen10g003340, Sopen10g004020, Sopen10g004290, Sopen10g004500, Sopen10g004520, Sopen10g005050, Sopen10g005060, Sopen10g005280, Sopen10g005470, Sopen10g005680, Sopen10g005710, Sopen10g005980, Sopen10g006790, Sopen10g007070, Sopen10g007140, Sopen10g007280,
Sopen10g007580, Sopen10g008550, Sopen10g008610, Sopen10g009020, Sopen10g009440, Sopen10g009550, Sopen10g009690, Sopen10g010280, Sopen10g010740, Sopen10g011520, Sopen10g011990, Sopen10g012070, Sopen10g012150, Sopen10g012420, Sopen10g013140, Sopen10g013230, Sopen10g013550, Sopen10g013780, Sopen10g013910, Sopen10g014010, Sopen10g014190, Sopen10g014290, Sopen10g014930, Sopen10g014990, Sopen10g015410,
Sopen10g016060, Sopen10g016350, Sopen10g016550, Sopen10g016760, Sopen10g016950, Sopen10g017760, Sopen10g018940, Sopen10g019200, Sopen10g019740, Sopen10g019750, Sopen10g019940, Sopen10g020570, Sopen10g020720, Sopen10g020940, Sopen10g020990, Sopen10g021470, Sopen10g021530, Sopen10g021670, Sopen10g021820, Sopen10g022340, Sopen10g022610, Sopen10g023470, Sopen10g023810, Sopen10g024450, Sopen10g024530,
Sopen10g024650, Sopen10g025190, Sopen10g025260, Sopen10g025780, Sopen10g025790, Sopen10g026210, Sopen10g026240, Sopen10g026460, Sopen10g027240, Sopen10g027300, Sopen10g027340, Sopen10g027420, Sopen10g027470, Sopen10g027540, Sopen10g027710, Sopen10g028270, Sopen10g028540, Sopen10g028550, Sopen10g028890, Sopen10g028910, Sopen10g029280, Sopen10g029720, Sopen10g030100, Sopen10g030130, Sopen10g030380,
Sopen10g030970, Sopen10g031380, Sopen10g031890, Sopen10g032890, Sopen10g032910, Sopen10g033100, Sopen10g033460, Sopen10g033510, Sopen10g033650, Sopen10g033710, Sopen10g033730, Sopen10g034000, Sopen10g034300, Sopen10g034310, Sopen10g034580, Sopen10g034840, Sopen10g035090, Sopen10g035670, Sopen10g035860, Sopen11g001160, Sopen11g001330, Sopen11g001690, Sopen11g002670, Sopen11g002710, Sopen11g002950,
Sopen11g003050, Sopen11g003070, Sopen11g003290, Sopen11g003360, Sopen11g003470, Sopen11g003580, Sopen11g003780, Sopen11g003790, Sopen11g003870, Sopen11g004150, Sopen11g004340, Sopen11g004390, Sopen11g004660, Sopen11g005030, Sopen11g005120, Sopen11g005350, Sopen11g005870, Sopen11g005930, Sopen11g006080, Sopen11g006850, Sopen11g006860, Sopen11g006970, Sopen11g007220, Sopen11g007440, Sopen11g008200,
Sopen11g008350, Sopen11g008690, Sopen11g009140, Sopen11g009160, Sopen11g009210, Sopen11g009270, Sopen11g009480, Sopen11g010440, Sopen11g010930, Sopen11g011030, Sopen11g011100, Sopen11g011180, Sopen11g013110, Sopen11g013170, Sopen11g013380, Sopen11g013560, Sopen11g013710, Sopen11g013750, Sopen11g013940, Sopen11g014060, Sopen11g016220, Sopen11g016300, Sopen11g016470, Sopen11g016660, Sopen11g017070,
Sopen11g017140, Sopen11g018540, Sopen11g018630, Sopen11g019060, Sopen11g019080, Sopen11g019210, Sopen11g019450, Sopen11g019520, Sopen11g019650, Sopen11g020430, Sopen11g020790, Sopen11g020860, Sopen11g020960, Sopen11g021200, Sopen11g021430, Sopen11g021510, Sopen11g021770, Sopen11g022240, Sopen11g022700, Sopen11g023190, Sopen11g023320, Sopen11g023580, Sopen11g024140, Sopen11g024180, Sopen11g024880,
Sopen11g025280, Sopen11g025550, Sopen11g025590, Sopen11g026400, Sopen11g026600, Sopen11g027140, Sopen11g027240, Sopen11g027260, Sopen11g027450, Sopen11g027670, Sopen11g027740, Sopen11g028000, Sopen11g028030, Sopen11g028190, Sopen11g028920, Sopen11g028930, Sopen11g029520, Sopen11g030080, Sopen11g030250, Sopen11g030500, Sopen11g030670, Sopen12g001190, Sopen12g001550, Sopen12g002240, Sopen12g002280,
Sopen12g002820, Sopen12g003130, Sopen12g003140, Sopen12g003390, Sopen12g003630, Sopen12g004010, Sopen12g004020, Sopen12g004370, Sopen12g004500, Sopen12g004630, Sopen12g004930, Sopen12g005000, Sopen12g005160, Sopen12g005460, Sopen12g005690, Sopen12g005850, Sopen12g005910, Sopen12g006250, Sopen12g006520, Sopen12g006640, Sopen12g006660, Sopen12g006730, Sopen12g006960, Sopen12g007080, Sopen12g007100,
Sopen12g007680, Sopen12g007710, Sopen12g007970, Sopen12g008010, Sopen12g008480, Sopen12g008490, Sopen12g009180, Sopen12g009270, Sopen12g009330, Sopen12g009680, Sopen12g009920, Sopen12g010100, Sopen12g011140, Sopen12g011170, Sopen12g011250, Sopen12g011260, Sopen12g011300, Sopen12g011530, Sopen12g011640, Sopen12g011950, Sopen12g012030, Sopen12g012750, Sopen12g013760, Sopen12g013800, Sopen12g013870,
Sopen12g013970, Sopen12g014310, Sopen12g014520, Sopen12g014590, Sopen12g014980, Sopen12g016260, Sopen12g017390, Sopen12g018320, Sopen12g019900, Sopen12g020220, Sopen12g020490, Sopen12g020770, Sopen12g020790, Sopen12g021100, Sopen12g021180, Sopen12g021200, Sopen12g022420, Sopen12g022590, Sopen12g023180, Sopen12g023200, Sopen12g023820, Sopen12g023870, Sopen12g024330, Sopen12g024610, Sopen12g025480,
Sopen12g025860, Sopen12g026020, Sopen12g026670, Sopen12g027010, Sopen12g027020, Sopen12g027090, Sopen12g027220, Sopen12g027820, Sopen12g028180, Sopen12g028630, Sopen12g029300, Sopen12g029450, Sopen12g029540, Sopen12g029720, Sopen12g030320, Sopen12g030640, Sopen12g030860, Sopen12g031110, Sopen12g031560, Sopen12g031660, Sopen12g031790, Sopen12g032070, Sopen12g032450, Sopen12g032610, Sopen12g033220,
Sopen12g033270, Sopen12g033360, Sopen12g033800, Sopen12g033940, Sopen12g033990, Sopen12g034020, Sopen12g034090, Sopen12g034480, Sopen12g034490, Sopen12g034610
